Pseudomonas fluorescens SBW25: enzymatic reactions outside pathways, EC 1.9

Source: PFLU216595Cyc

Reactions:
- 4 reduced c-type cytochrome [out] + oxygen [in] + 8 H+ [in] => 4 H+ [out] + 4 oxidized c-type cytochrome [out] + 2 H2O [in] (EC 1.9.3.1; RXN-15830)
   enzyme: cytochrome c oxidase subunit II, encoded by coxB (PFLU_RS00290)
   enzyme: cytochrome c oxidase subunit I, encoded by ctaD (PFLU_RS00295)
   enzyme: cytochrome c oxidase subunit 3, encoded by PFLU_RS00305
   enzyme: cytochrome-c oxidase, encoded by PFLU_RS09340
   enzyme: cytochrome c oxidase, cbb3-type subunit I, encoded by ccoN (PFLU_RS22320)
   enzyme: cytochrome c oxidase, cbb3-type subunit III, encoded by ccoP (PFLU_RS22335)
